One subsystem of EMBL GEMs Sulfitobacter mediterraneus KCTC 32188, a genome-scale metabolic model of Sulfitobacter mediterraneus KCTC 32188: 97 reactions and 49 genes.
The model file names no subsystems; reactions are grouped by the subsystem or pathway that their identifiers have in BiGG, VMH, KEGG or MetaCyc, so a group may be only a fragment of its pathway.

- 2',3'-Cyclic UMP + H2O → 3'-UMP + H+ in the periplasm. 2',3'-cyclic-nucleotide phosphodiesterase (UMP) (periplasm) (EC 3.1.4.16), encoded by WP_025047029.1.
- 3'-UMP + H2O → Phosphate + Uridine in the periplasm. 3'-nucleotidase (UMP) (periplasm) (EC 3.1.3.6), encoded by WP_025047029.1.
- 2',3'-Cyclic CMP + H2O → 3'-cmp + H+ in the periplasm. 2',3'-cyclic-nucleotide phosphodiesterase (CMP) (periplasm) (EC 3.1.4.16), encoded by WP_025047029.1.
- 3'-cmp + H2O → Cytidine + Phosphate in the periplasm. 3'-nucleotidase (CMP) (periplasm) (EC 3.1.3.6), encoded by WP_025047029.1.
- 2',3'-Cyclic AMP + H2O → 3'-AMP + H+ in the periplasm. 2',3'-cyclic-nucleotide phosphodiesterase (AMP) (periplasm) (EC 3.1.4.16), encoded by WP_025047029.1.
- 3'-AMP + H2O → Adenosine + Phosphate in the periplasm. 3'-nucleotidase (AMP) (periplasm) (EC 3.1.3.6), encoded by WP_025047029.1.
- 2',3'-Cyclic GMP + H2O → 3'-GMP + H+ in the periplasm. 2',3'-cyclic-nucleotide phosphodiesterase (GMP) (periplasm) (EC 3.1.4.16), encoded by WP_025047029.1.
- 3'-GMP + H2O → Guanosine + Phosphate in the periplasm. 3'-nucleotidase (GMP) (periplasm) (EC 3.1.3.6), encoded by WP_025047029.1.
- AMP + ATP ⇌ 2 ADP in the cytosol. Adenylate kinase (EC 2.7.4.3), encoded by WP_025047490.1.
- AMP + GTP ⇌ ADP + GDP in the cytosol. Adentylate kinase (GTP) (EC 2.7.4.4), encoded by WP_025047490.1.
- AMP + H2O → Adenine + Alpha-D-Ribose 5-phosphate in the cytosol. AMP nucleosidase (EC 3.2.2.4), encoded by WP_025047279.1.
- Adenine + H+ + H2O → Hypoxanthine + Ammonium in the cytosol. Adenine deaminase (EC 3.5.4.2), encoded by WP_025047278.1.
- H2O + Hypoxanthine + NAD+ → H+ + NADH + Xanthine in the cytosol. Hypoxanthine dehydrogenase (EC 1.17.1.4), encoded by WP_025047225.1 or WP_025048286.1 or (WP_025046644.1 and WP_025046645.1).
- Phosphate + Xanthosine ⇌ Alpha-D-Ribose 1-phosphate + Xanthine in the cytosol. Purine-nucleoside phosphorylase (Xanthosine) (EC 2.4.2.1), encoded by WP_025046585.1.
- Adenosine + Phosphate ⇌ Adenine + Alpha-D-Ribose 1-phosphate in the cytosol. Purine-nucleoside phosphorylase (Adenosine) (EC 2.4.2.1), encoded by WP_025046585.1.
- Adenine + 5-Phospho-alpha-D-ribose 1-diphosphate → AMP + Diphosphate in the cytosol. Adenine phosphoribosyltransferase (EC 2.4.2.8), encoded by JNX02_RS00420 [WP_025046418_1].
- Deoxyadenosine + Phosphate ⇌ 2-Deoxy-D-ribose 1-phosphate + Adenine in the cytosol. Purine-nucleoside phosphorylase (Deoxyadenosine) (EC 2.4.2.1), encoded by WP_025046585.1.
- Deoxyuridine + Phosphate ⇌ 2-Deoxy-D-ribose 1-phosphate + Uracil in the cytosol. Deoxyuridine phosphorylase (EC 2.4.2.4), encoded by WP_025046585.1 or WP_025047841.1.
- Deoxyguanosine + Phosphate ⇌ 2-Deoxy-D-ribose 1-phosphate + Guanine in the cytosol. Purine-nucleoside phosphorylase (Deoxyguanosine) (EC 2.4.2.4), encoded by WP_025046585.1.
- Deoxyinosine + Phosphate ⇌ 2-Deoxy-D-ribose 1-phosphate + Hypoxanthine in the cytosol. Purine-nucleoside phosphorylase (Deoxyinosine) (EC 2.4.2.4), encoded by WP_025046585.1.
- Phosphate + Thymidine ⇌ 2-Deoxy-D-ribose 1-phosphate + Thymine in the cytosol. Thymidine phosphorylase (EC 2.4.2.4), encoded by WP_025047841.1.
- Hypoxanthine + 5-Phospho-alpha-D-ribose 1-diphosphate → IMP + Diphosphate in the cytosol. Hypoxanthine phosphoribosyltransferase (Hypoxanthine) (EC 2.4.2.8), encoded by hpt [WP_025046190_1] or gpt [WP_025049033_1].
- H2O + IMP → Inosine + Phosphate in the cytosol. 5'-nucleotidase (IMP) (EC 3.1.3.5), encoded by WP_025048979.1.
- H2O + Inosine → Hypoxanthine + D-Ribose in the cytosol. Inosine hydrolase (EC 3.2.2.8), encoded by WP_025049093.1.
- Inosine + Phosphate ⇌ Hypoxanthine + Alpha-D-Ribose 1-phosphate in the cytosol. Purine-nucleoside phosphorylase (Inosine) (EC 2.4.2.15), encoded by WP_025046585.1.
- Guanosine + Phosphate ⇌ Guanine + Alpha-D-Ribose 1-phosphate in the cytosol. Purine-nucleoside phosphorylase (Guanosine) (EC 2.4.2.15), encoded by WP_025046585.1.
- Guanine + H+ + H2O → Ammonium + Xanthine in the cytosol. Guanine deaminase (EC 3.5.4.3), encoded by WP_025047753.1.
- H2O + NAD+ + Xanthine → H+ + NADH + Urate in the cytosol. Xanthine dehydrogenase (EC 1.17.1.4), encoded by WP_025047225.1 or WP_025048286.1 or WP_025049661.1 or (WP_025046644.1 and WP_025046645.1).
- 5-Phospho-alpha-D-ribose 1-diphosphate + Xanthine → Diphosphate + Xanthosine 5'-phosphate in the cytosol. Xanthine phosphoribosyltransferase (EC 2.4.2.8), encoded by gpt [WP_025049033_1].
- H2O + Xanthosine 5'-phosphate → Phosphate + Xanthosine in the cytosol. 5'-nucleotidase (XMP) (EC 3.1.3.5), encoded by WP_025048500.1 or WP_025048979.1.
- H2O + Xanthosine → D-Ribose + Xanthine in the cytosol. Xanthosine hydrolase (EC 3.2.2.1), encoded by WP_025049093.1.
- Guanine + 5-Phospho-alpha-D-ribose 1-diphosphate → GMP + Diphosphate in the cytosol. Guanine phosphoribosyltransferase (EC 2.4.2.8), encoded by hpt [WP_025046190_1] or gpt [WP_025049033_1].
- ATP + GMP ⇌ ADP + GDP in the cytosol. Guanylate kinase (GMP:ATP) (EC 2.7.4.8), encoded by WP_025046337.1.
- GMP + H2O → Guanosine + Phosphate in the cytosol. 5'-nucleotidase (GMP) (EC 3.1.3.5), encoded by WP_025048500.1 or WP_025048979.1.
- ATP + Guanosine → ADP + GMP + H+ in the cytosol. Guanosine kinase (EC 2.7.1.73), encoded by WP_025047123.1.
- ATP + Inosine → ADP + H+ + IMP in the cytosol. Insosine kinase (EC 2.7.1.73), encoded by WP_025047123.1.
- 5-Phospho-alpha-D-ribose 1-diphosphate + Uracil → Diphosphate + UMP in the cytosol. Uracil phosphoribosyltransferase (EC 2.4.2.9), encoded by upp [WP_025047839_1].
- H2O + UMP → Phosphate + Uridine in the cytosol. 5'-nucleotidase (UMP) (EC 3.1.3.5), encoded by WP_025048500.1 or WP_025048979.1 or WP_025049805.1.
- ATP + Uridine → ADP + H+ + UMP in the cytosol. Uridine kinase  ATPUridine (EC 2.7.1.48), encoded by WP_037918420.1.
- ATP + UMP ⇌ ADP + UDP in the cytosol. UMP kinase (EC 2.7.4.4), encoded by WP_025048164.1 or WP_025049827.1.
- GTP + Uridine → GDP + H+ + UMP in the cytosol. Uridine kinase (GTP:Uridine) (EC 2.7.1.48), encoded by WP_037918420.1.
- ATP + H+ + H2O → ITP + Ammonium in the cytosol. ATP amine hydrolysis (spontaneous) (EC 3.5.4.18), spontaneous (no gene).
- AMP + ITP ⇌ ADP + IDP in the cytosol. Adentylate kinase (ITP), encoded by WP_025047490.1.
- H2O + ITP → H+ + IMP + Diphosphate in the cytosol. Nucleoside triphosphate pyrophosphorylase (itp) (EC 3.6.1.8), encoded by WP_025047427.1.
- Cytosine + H+ + H2O → Ammonium + Uracil in the cytosol. Cytosine deaminase (EC 3.5.4.1), encoded by WP_025046629.1 or WP_025047830.1.
- ATP + CMP ⇌ ADP + CDP in the cytosol. Cytidylate kinase (CMP) (EC 2.7.4.25), encoded by WP_025048164.1 or WP_025049827.1.
- ATP + CDP ⇌ ADP + CTP in the cytosol. Nucleoside-diphosphate kinase (ATP:CDP) (EC 2.7.4.6), encoded by ndk [WP_025049115_1].
- CTP + H2O → CMP + H+ + Diphosphate in the cytosol. Nucleoside triphosphate pyrophosphorylase (ctp) (EC 3.6.1.8), encoded by WP_025047386.1 or WP_025049094.1.
- CDP + Reduced thioredoxin → DCDP + H2O + Oxidized thioredoxin in the cytosol. Ribonucleoside-diphosphate reductase (CDP) (EC 1.17.4.1), encoded by WP_025046636.1 or trxA [WP_025047449_1] or WP_025049042.1 or WP_025049419.1.
- ATP + DCMP ⇌ ADP + DCDP in the cytosol. Cytidylate kinase (dCMP) (EC 2.7.4.25), encoded by WP_025048164.1 or WP_025049827.1.
- ATP + DCDP ⇌ ADP + DCTP in the cytosol. Nucleoside-diphosphate kinase (ATP:dCDP) (EC 2.7.4.6), encoded by ndk [WP_025049115_1].
- DCTP + H2O → DCMP + H+ + Diphosphate in the cytosol. Nucleoside triphosphate pyrophosphorylase (dctp) (EC 3.6.1.65), encoded by WP_025047386.1 or WP_025049094.1.
- DCMP + H2O → Deoxycytidine + Phosphate in the cytosol. 5'-nucleotidase (dCMP) (EC 3.1.3.89), encoded by WP_025048500.1 or WP_025048979.1.
- Deoxycytidine + H+ + H2O → Deoxyuridine + Ammonium in the cytosol. Deoxycytidine deaminase (EC 3.5.4.5), encoded by WP_025047842.1.
- ATP + Deoxyuridine → ADP + DUMP + H+ in the cytosol. Deoxyuridine kinase (ATP:Deoxyuridine) (EC 2.7.1.21), encoded by WP_025047859.1.
- DUMP + H2O → Deoxyuridine + Phosphate in the cytosol. 5'-nucleotidase (dUMP) (EC 3.1.3.89), encoded by WP_025048500.1 or WP_025048979.1 or WP_025049805.1.
- DUMP + 5,10-Methylenetetrahydrofolate → 7,8-Dihydrofolate + DTMP in the cytosol. Thymidylate synthase (EC 2.1.1.45), encoded by WP_025046728.1.
- ATP + DTMP ⇌ ADP + DTDP in the cytosol. DTMP kinase (EC 2.7.4.9), encoded by WP_025048756.1.
- ATP + DTDP ⇌ ADP + DTTP in the cytosol. Nucleoside-diphosphate kinase (ATP:dTDP) (EC 2.7.4.6), encoded by ndk [WP_025049115_1].
- DTTP + H2O → DTMP + H+ + Diphosphate in the cytosol. Nucleoside triphosphate pyrophosphorylase (dttp) (EC 3.6.1.19), encoded by WP_025049094.1.
- DTMP + H2O → Phosphate + Thymidine in the cytosol. 5'-nucleotidase (dTMP) (EC 3.1.3.89), encoded by WP_025048500.1 or WP_025048979.1 or WP_025049805.1.
- ATP + Thymidine → ADP + DTMP + H+ in the cytosol. Thymidine kinase (ATP:thymidine) (EC 2.7.1.21), encoded by WP_025047859.1.
- ATP + DUMP ⇌ ADP + DUDP in the cytosol. Uridylate kinase (dUMP) (EC 2.7.4.9), encoded by WP_025048164.1 or WP_025049827.1.
- ATP + DUDP ⇌ ADP + DUTP in the cytosol. Nucleoside-diphosphate kinase (ATP:dUDP) (EC 2.7.4.6), encoded by ndk [WP_025049115_1].
- DUTP + H2O → DUMP + H+ + Diphosphate in the cytosol. DUTP diphosphatase (EC 3.6.1.23), encoded by WP_025049525.1.
- 2 GTP → 2 Diphosphate + Cyclic diguanosine monophosphate in the cytosol. Diguanylate cyclase, encoded by WP_025047624.1 or WP_025047631.1 or WP_025048054.1 or WP_025048368.1 or WP_025049148.1 or WP_081785670.1.
- GTP + H+ + H2O → Ammonium + XTP in the cytosol. GTP amine hydrolysis (spontaneous), spontaneous (no gene).
- H2O + XTP → H+ + Diphosphate + Xanthosine 5'-phosphate in the cytosol. Nucleoside triphosphate pyrophosphorylase (xtp) (EC 3.6.1.66), encoded by WP_025047427.1.
- H2O + 5-Phosphoguanylyl(3->5)guanosine → 2 GMP + H+ in the cytosol. Linear diguanylate phosphodiesterase, no gene assigned.
- ATP + GDP ⇌ ADP + GTP in the cytosol. Nucleoside-diphosphate kinase (ATP:GDP) (EC 2.7.4.6), encoded by ndk [WP_025049115_1].
- ATP + UDP ⇌ ADP + UTP in the cytosol. Nucleoside-diphosphate kinase (ATP:UDP) (EC 2.7.4.6), encoded by ndk [WP_025049115_1].
- H2O + UTP → H+ + Diphosphate + UMP in the cytosol. Nucleoside triphosphate pyrophosphorylase (utp) (EC 3.6.1.8), encoded by WP_025049094.1.
- UTP + Flavodoxin (reduced) - obsolete → DUTP + H2O + Flavodoxin (oxidized) - obsolete in the cytosol. Ribonucleoside-triphosphate reductase (UTP) (flavodoxin), no gene assigned.
- ATP + H+ + Nicotinate D-ribonucleotide ⇌ Deamino-NAD+ + Diphosphate in the cytosol. Nicotinate-nucleotide adenylyltransferase (EC 2.7.7.18), encoded by WP_025049578.1.
- CMP + H2O → Cytidine + Phosphate in the cytosol. 5'-nucleotidase (CMP) (EC 3.1.3.91), encoded by WP_025048500.1 or WP_025048979.1.
- Cytidine + H+ + H2O → Ammonium + Uridine in the cytosol. Cytidine deaminase (EC 3.5.4.5), encoded by WP_025047842.1.
- ATP + Cytidine → ADP + CMP + H+ in the cytosol. ATP:cytidine 5'-phosphotransferase (EC 2.7.1.48), encoded by WP_037918420.1.
- Cytidine + GTP → CMP + GDP + H+ in the cytosol. Cytidine kinase (GTP) (EC 2.7.1.48), encoded by WP_037918420.1.
- AMP + H2O → Adenosine + Phosphate in the cytosol. 5'-nucleotidase (AMP) (EC 3.1.3.5), encoded by WP_025048500.1 or WP_025048979.1.
- Adenosine + ATP → ADP + AMP + H+ in the cytosol. Adenosine kinase (EC 2.7.1.74), encoded by WP_025047123.1 or WP_025047490.1.
- GTP + H2O → GMP + H+ + Diphosphate in the cytosol. Nucleoside triphosphate pyrophosphorylase (gtp) (EC 3.6.1.8), encoded by WP_025047386.1 or WP_025049094.1.
- ATP + H2O → AMP + H+ + Diphosphate in the cytosol. Nucleoside triphosphate pyrophosphorylase (atp) (EC 3.6.1.8), encoded by WP_025049094.1.
- ADP + Reduced thioredoxin → DADP + H2O + Oxidized thioredoxin in the cytosol. Ribonucleoside-diphosphate reductase (ADP) (EC 1.17.4.1), encoded by WP_025046636.1 or trxA [WP_025047449_1] or WP_025049042.1 or WP_025049419.1.
- ATP + DAMP ⇌ ADP + DADP in the cytosol. Deoxyadenylate kinase (EC 2.7.4.3), encoded by WP_025047490.1 or WP_051544575.1.
- ATP + DADP ⇌ ADP + DATP in the cytosol. Nucleoside-diphosphate kinase (ATP:dADP) (EC 2.7.4.6), encoded by ndk [WP_025049115_1].
- DATP + H+ + H2O → DITP + Ammonium in the cytosol. DATP amine hydrolysis (spontaneous), spontaneous (no gene).
- DITP + H2O → DIMP + H+ + Diphosphate in the cytosol. Nucleoside triphosphate pyrophosphorylase (ditp) (EC 3.6.1.66), encoded by WP_025047427.1.
- DIMP + H2O → Deoxyinosine + Phosphate in the cytosol. 5'-nucleotidase (dIMP), no gene assigned.
- DATP + H2O → DAMP + H+ + Diphosphate in the cytosol. Nucleoside triphosphate pyrophosphorylase (datp) (EC 3.6.1.19), encoded by WP_025049094.1.
- DAMP + H2O → Deoxyadenosine + Phosphate in the cytosol. 5'-nucleotidase (dAMP) (EC 3.1.3.89), encoded by WP_025048500.1 or WP_025048979.1.
- GDP + Reduced thioredoxin → DGDP + H2O + Oxidized thioredoxin in the cytosol. Ribonucleoside-diphosphate reductase (GDP) (EC 1.17.4.1), encoded by WP_025046636.1 or trxA [WP_025047449_1] or WP_025049042.1 or WP_025049419.1.
- ATP + DGMP ⇌ ADP + DGDP in the cytosol. Deoxyguanylate kinase (dGMP:ATP) (EC 2.7.4.8), encoded by WP_025046337.1.
- ATP + DGDP ⇌ ADP + DGTP in the cytosol. Nucleoside-diphosphate kinase (ATP:dGDP) (EC 2.7.4.6), encoded by ndk [WP_025049115_1].
- DGTP + H2O → DGMP + H+ + Diphosphate in the cytosol. Nucleoside triphosphate pyrophosphorylase (dgtp) (EC 3.6.1.19), encoded by WP_025047386.1 or WP_025049094.1.
- DGMP + H2O → Deoxyguanosine + Phosphate in the cytosol. 5'-nucleotidase (dGMP) (EC 3.1.3.89), encoded by WP_025048500.1 or WP_025048979.1.
- DGTP + H2O → Deoxyguanosine + Inorganic triphosphate in the cytosol. Nucleoside triphosphate tripolyhydrolase (EC 3.1.5.1), encoded by WP_025049061.1.
- Reduced thioredoxin + UDP → DUDP + H2O + Oxidized thioredoxin in the cytosol. Ribonucleoside-diphosphate reductase (UDP) (EC 1.17.4.1), encoded by WP_025046636.1 or trxA [WP_025047449_1] or WP_025049042.1 or WP_025049419.1.

Genes: WP_025047029.1, WP_025047278.1, WP_025047490.1, WP_025047123.1, JNX02_RS00420, WP_025047279.1, WP_025046629.1, WP_025047830.1, WP_025047842.1, WP_037918420.1, WP_025048164.1, WP_025049827.1, WP_051544575.1, WP_025046337.1, WP_025047624.1, WP_025047631.1, WP_025048054.1, WP_025048368.1, WP_025049148.1, WP_081785670.1, WP_025048756.1, WP_025047859.1, WP_025046585.1, WP_025047841.1, WP_025049525.1, WP_025047753.1, hpt, gpt, WP_025047225.1, WP_025048286.1, WP_025046644.1, WP_025046645.1, WP_025049093.1, ndk, WP_025049578.1, WP_025048500.1, WP_025048979.1, WP_025049805.1, WP_025047386.1, WP_025049094.1, WP_025047427.1, WP_025049061.1, WP_025046636.1, trxA, WP_025049042.1, WP_025049419.1, WP_025046728.1, upp, WP_025049661.1

Subsystem: Nucleotide Salvage Pathway